Organism: Cyanidioschyzon merolae
Source: MapMan bin assignment (Mercator4 X4, Ensembl Plants 39)

Genes assigned to this bin (1):
- CYME_CMK053C (hypothetical protein)

MapMan bin: Protein modification > acetylation > NatC-type N-terminal acetylase complex > NAA35 auxiliary component
Identifier: 18.6.3.2
Parent bin: Protein modification > acetylation > NatC-type N-terminal acetylase complex
